Organism: Chlamydomonas reinhardtii
Source: MapMan bin assignment (MapMan 3, JGI v5.5)

Phenylpropanoids (1):
- CHLRE_09g397105v5 (uncharacterized protein)

MapMan bin: misc > cytochrome P450;hormone metabolism > auxin > signal transduction;secondary metabolism
Parent bin: misc > cytochrome P450;hormone metabolism > auxin
Child terms with annotated genes: misc > cytochrome P450;hormone metabolism > auxin > signal transduction;secondary metabolism > phenylpropanoids (1)
